A KEGG organism pathway
Organism: Thiothrix unzii (Prokaryotes > Bacteria > other Gammaproteobacteria > Thiothrix)
Derived from the reference map by orthology, which does not show that the pathway is active here.
Only part of this genome's gene assignments is listed here.

[Reaction sequence 1 (genes listed for only part of it)]
1. Pyruvate => (R)-2-Methylmalate. Reaction R07399.
2. (R)-2-Methylmalate <=> 2-Methylmaleate. (R)-2-Methylmalate <=> 2-Methylmaleate + H2O (R03896, EC 4.2.1.35). Catalysed by 3-isopropylmalate/(R)-2-methylmalate dehydratase large subunit: leuC (J9260_11985); 3-isopropylmalate/(R)-2-methylmalate dehydratase small subunit: leuD (J9260_11980).
3. 2-Methylmaleate <=> D-erythro-3-Methylmalate. 2-Methylmaleate + H2O <=> D-erythro-3-Methylmalate (R03898, EC 4.2.1.35). Catalysed by 3-isopropylmalate/(R)-2-methylmalate dehydratase large subunit: leuC; 3-isopropylmalate/(R)-2-methylmalate dehydratase small subunit: leuD.
4. D-erythro-3-Methylmalate <=> 2-Oxobutanoate. 2-Oxobutanoate + CO2 + NADH + H+ <=> D-erythro-3-Methylmalate + NAD+ (R00994, EC 1.1.1.85). Catalysed by 3-isopropylmalate dehydrogenase: leuB (J9260_11975).

[Further reactions]
* Pyruvate => (S)-2-Acetolactate. (S)-2-Acetolactate + CO2 <=> 2 Pyruvate (R00226, EC 2.2.1.6). Catalysed by acetolactate synthase I/II/III large subunit: J9260_05830, ilvB (J9260_07630); acetolactate synthase I/III small subunit: ilvN (J9260_07625).
* Itaconate <=> Itaconyl-CoA. ATP + Itaconate + CoA <=> ADP + Orthophosphate + Itaconyl-CoA (R02404, EC 6.2.1.5). Catalysed by succinyl-CoA synthetase alpha subunit: sucD (J9260_03895); succinyl-CoA synthetase beta subunit: sucC (J9260_03890).

Name of this pathway: C5-Branched dibasic acid metabolism - Thiothrix unzii
KEGG pathway tun00660
Class: Metabolism > Carbohydrate metabolism
